Nitrogen metabolism - Serpula lacrymans
KEGG pathway sla00910
Organism: Serpula lacrymans (Eukaryotes > Fungi > Basidiomycetes > Agaricomycetes)
Genes are placed on KEGG's reference pathway by orthology. The organism may not use every step.
Only part of this genome's gene assignments is listed here.
Class: Metabolism > Energy metabolism

The biological process of the nitrogen cycle is a complex interplay among different microorganisms catalyzing different reactions, where nitrogen is found in various oxidation states ranging from +5 in nitrate to -3 in ammonia. The core nitrogen cycle involves four reduction pathways and two oxidation pathways. Nitrogen fixation is the process of reducing atmospheric molecular nitrogen to ammonia, a biologically useful reduced form incorporated into amino acids and other vital compounds. The ability of fixing atmospheric nitrogen by the nitrogenase enzyme complex is present in restricted prokaryotes (diazotrophs). The other reduction pathways are assimilatory nitrate reduction and dissimilatory nitrate reduction both for conversion to ammonia, and denitrification. Denitrification is a respiration in which nitrate or nitrite is reduced as a terminal electron acceptor under low oxygen or anoxic conditions, producing gaseous nitrogen compounds (N2, NO and N2O) to the atmosphere. The two oxidation pathways are nitrification and anaerobic ammonium oxidation (anammox). Nitrification is the oxidation of ammonia (NH3) with oxygen into nitrite followed by the oxidation of nitrite into nitrate. The first step is performed by ammonia-oxidizing microorganisms (e.g., Nitrosomonas and Nitrosococcus) and the second step by nitrite-oxidizing microorganisms (e.g., Nitrobacter). Anammox is a biochemical process of oxidizing ammonium (NH4+) into dinitrogen gas (N2) using nitrite as an electron acceptor. It occurs in the anammoxosome, a membrane bound compartment inside the cytoplasm, of anammox bacteria (e.g., Planctomycetes).

Assimilatory nitrate reduction, nitrate => ammonia (module M00531, complete in this genome):
1. Nitrate => Nitrite. Nitrite + NAD+ + H2O <=> Nitrate + NADH + H+ (R00794, EC 1.7.1.1, 1.7.1.2). Catalysed by nitrate reductase (NAD(P)H): NR (SERLADRAFT_437856). Alternatively: Nitrite + NADP+ + H2O <=> Nitrate + NADPH + H+ (R00796, EC 1.7.1.2, 1.7.1.3). Catalysed by nitrate reductase (NAD(P)H): NR.
2. Nitrite => Ammonia. Ammonia + 3 NAD+ + 2 H2O <=> Nitrite + 3 NADH + 3 H+ (R00787, EC 1.7.1.4). Catalysed by nitrite reductase (NAD(P)H): NiR (SERLADRAFT_449021). Alternatively: Ammonia + 3 NADP+ + 2 H2O <=> Nitrite + 3 NADPH + 3 H+ (R00789, EC 1.7.1.4). Catalysed by nitrite reductase (NAD(P)H): NiR.

Further reactions:
  Ammonia => L-Glutamine. ATP + L-Glutamate + Ammonia <=> ADP + Orthophosphate + L-Glutamine (R00253, EC 6.3.1.2). Catalysed by glutamine synthetase: SERLADRAFT_461064, SERLADRAFT_475647.
  L-Glutamate <=> Ammonia. L-Glutamate + NAD+ + H2O <=> 2-Oxoglutarate + Ammonia + NADH + H+ (R00243, EC 1.4.1.2). Catalysed by glutamate dehydrogenase: SERLADRAFT_439072.
  L-Glutamine => L-Glutamate. 2 L-Glutamate + NAD+ <=> L-Glutamine + 2-Oxoglutarate + NADH + H+ (R00093, EC 1.4.1.14). Catalysed by glutamate synthase (NADH): NADH-GOGAT (SERLADRAFT_357441).
  CO2 => HCO3-. HCO3- + H+ <=> CO2 + H2O (R10092, EC 4.2.1.1). Catalysed by carbonic anhydrase: SERLADRAFT_356985, SERLADRAFT_413475, SERLADRAFT_434584, SERLADRAFT_471865.
  HCO3- + Cyanate => Carbamate. Cyanate + H+ + HCO3- <=> CO2 + Carbamate (R03546, EC 4.2.1.104). Catalysed by cyanate lyase: SERLADRAFT_438484, SERLADRAFT_468807.
  2-Nitropropane => Nitrite. Ethylnitronate + Oxygen + Reduced FMN <=> Acetaldehyde + Nitrite + FMN + H2O (R00025, EC 1.13.12.16). Catalysed by nitronate monooxygenase: SERLADRAFT_384786, SERLADRAFT_451000.
  Formamide => Ammonia + Formate. Formamide + H2O <=> Formate + Ammonia (R00524, EC 3.5.1.49). Catalysed by formamidase: SERLADRAFT_370177.

Other genes on the map:
  NRT (SERLADRAFT_467233): hypothetical protein [K02575]

Modules complete in this genome:
  Assimilatory nitrate reduction, nitrate => ammonia (M00531)
